Organism: Roseospira goensis. Proteins placed by automatic annotation (unreviewed entries).

Member: molybdopterin synthase (EC 2.8.1.12). Genes: GGD88_003176 (A0A7W6WM59)
  2 [molybdopterin-synthase sulfur-carrier protein]-C-terminal-Gly-aminoethanethioate + cyclic pyranopterin phosphate + H2O = molybdopterin + 2 [molybdopterin-synthase sulfur-carrier protein]-C-terminal Gly-Gly + 2 H(+) [RHEA:26333]
Member: molybdopterin molybdotransferase (EC 2.10.1.1). Genes: GGD88_003174 (A0A7W6S2A7)
  adenylyl-molybdopterin + molybdate = Mo-molybdopterin + AMP + H(+) [RHEA:35047]
Member: GTP 3',8-cyclase (EC 4.1.99.22). Genes: moaA (GGD88_000825, A0A7W6RXL9)
  GTP + AH2 + S-adenosyl-L-methionine = (8S)-3',8-cyclo-7,8-dihydroguanosine 5'-triphosphate + 5'-deoxyadenosine + L-methionine + A + H(+) [RHEA:49576]
Member: cyclic pyranopterin monophosphate synthase (EC 4.6.1.17). Genes: moaC (GGD88_001093, A0A7W6WJK9)
  (8S)-3',8-cyclo-7,8-dihydroguanosine 5'-triphosphate = cyclic pyranopterin phosphate + diphosphate [RHEA:49580]

Pathway: molybdopterin biosynthesis (cofactor biosynthesis) in Roseospira goensis.
